Pathway: Novobiocin biosynthesis - Thermochromatium tepidum
KEGG pathway ttp00401
Organism: Thermochromatium tepidum (Prokaryotes > Bacteria > other Gammaproteobacteria > Thermochromatium)
The steps and any description are KEGG's general ones. This genome's genes are matched to them by orthology.
Class: Metabolism > Biosynthesis of other secondary metabolites

Reactions
  L-Tyrosine <=> 3-(4-Hydroxyphenyl)pyruvate. L-Tyrosine + 2-Oxoglutarate <=> 3-(4-Hydroxyphenyl)pyruvate + L-Glutamate (R00734, EC 2.6.1.1, 2.6.1.9). Catalysed by aspartate aminotransferase: E6P07_06460; histidinol-phosphate aminotransferase: E6P07_10655, E6P07_07675.
